Galactose metabolism in Clostridium fallax

Class: Carbohydrate metabolism. Proteins placed by automatic annotation (unreviewed entries).

Member: galactokinase (EC 2.7.1.6). Genes: galK (SAMN05443638_11046, A0A1M4W3U6)
  alpha-D-galactose + ATP = alpha-D-galactose 1-phosphate + ADP + H(+) [RHEA:13553]
Member: UDP-glucose--hexose-1-phosphate uridylyltransferase (EC 2.7.7.12). Genes: galT (SAMN05443638_11048, A0A1M4W3S1)
  alpha-D-galactose 1-phosphate + UDP-alpha-D-glucose = alpha-D-glucose 1-phosphate + UDP-alpha-D-galactose [RHEA:13989]
Member: UDP-glucose 4-epimerase (EC 5.1.3.2). Genes: SAMN05443638_11047 (A0A1M4W463)
  UDP-alpha-D-glucose = UDP-alpha-D-galactose [RHEA:22168]
